One subsystem of EMBL GEMs Traorella massiliensis Marseille P3110, a genome-scale metabolic model of Traorella massiliensis Marseille P3110: 47 reactions and 6 genes.
The model file names no subsystems; reactions are grouped by the subsystem or pathway that their identifiers have in BiGG, VMH, KEGG or MetaCyc, so a group may be only a fragment of its pathway.

- 2-Acyl-sn-glycero-3-phosphoethanolamine (n-C12:0) + ATP + Dodecanoate (n-C12:0) -> AMP + Phosphatidylethanolamine (didodecanoyl, n-C12:0) + Diphosphate in the cytosol. 2-acyl-glycerophospho-ethanolamine acyltransferase (n-C12:0), no gene assigned.
- 2-Acyl-sn-glycero-3-phosphoethanolamine (n-C14:0) + ATP + Tetradecanoate (n-C14:0) -> AMP + Phosphatidylethanolamine (ditetradecanoyl, n-C14:0) + Diphosphate in the cytosol. 2-acyl-glycerophospho-ethanolamine acyltransferase (n-C14:0), no gene assigned.
- 2-Acyl-sn-glycero-3-phosphoethanolamine (n-C14:1) + ATP + Tetradecenoate (n-C14:1) -> AMP + Phosphatidylethanolamine (ditetradec-7-enoyl, n-C14:1) + Diphosphate in the cytosol. 2-acyl-glycerophospho-ethanolamine acyltransferase (n-C14:1), no gene assigned.
- 2-Acyl-sn-glycero-3-phosphoethanolamine (n-C16:0) + ATP + Hexadecanoate (n-C16:0) -> AMP + Phosphatidylethanolamine (dihexadecanoyl, n-C16:0) + Diphosphate in the cytosol. 2-acyl-glycerophospho-ethanolamine acyltransferase (n-C16:0) (EC 2.3.1.40), no gene assigned.
- 2-Acyl-sn-glycero-3-phosphoethanolamine (n-C16:1) + ATP + Hexadecenoate (n-C16:1) -> AMP + Phosphatidylethanolamine (dihexadec-9enoyl, n-C16:1) + Diphosphate in the cytosol. 2-acyl-glycerophospho-ethanolamine acyltransferase (n-C16:1), no gene assigned.
- 2-Acyl-sn-glycero-3-phosphoethanolamine (n-C18:0) + ATP + Octadecanoate (n-C18:0) -> AMP + Phosphatidylethanolamine (dioctadecanoyl, n-C18:0) + Diphosphate in the cytosol. 2-acyl-glycerophospho-ethanolamine acyltransferase (n-C18:0) (EC 2.3.1.40), no gene assigned.
- 2-Acyl-sn-glycero-3-phosphoethanolamine (n-C18:1) + ATP + Octadecenoate (n-C18:1) -> AMP + Phosphatidylethanolamine (dioctadec-11-enoyl, n-C18:1) + Diphosphate in the cytosol. 2-acyl-glycerophospho-ethanolamine acyltransferase (n-C18:1), no gene assigned.
- 2-Acyl-sn-glycero-3-phosphoglycerol (n-C12:0) + ATP + Dodecanoate (n-C12:0) -> AMP + Phosphatidylglycerol (didodecanoyl, n-C12:0) + Diphosphate in the cytosol. 2-acyl-glycerophospho-glycerol acyltransferase (n-C12:0), no gene assigned.
- 2-Acyl-sn-glycero-3-phosphoglycerol (n-C14:0) + ATP + Tetradecanoate (n-C14:0) -> AMP + Phosphatidylglycerol (ditetradecanoyl, n-C14:0) + Diphosphate in the cytosol. 2-acyl-glycerophospho-glycerol acyltransferase (n-C14:0), no gene assigned.
- 2-Acyl-sn-glycero-3-phosphoglycerol (n-C16:0) + ATP + Hexadecanoate (n-C16:0) -> AMP + Phosphatidylglycerol (dihexadecanoyl, n-C16:0) + Diphosphate in the cytosol. 2-acyl-glycerophospho-glycerol acyltransferase (n-C16:0), no gene assigned.
- 2-Acyl-sn-glycero-3-phosphoglycerol (n-C18:0) + ATP + Octadecanoate (n-C18:0) -> AMP + Phosphatidylglycerol (dioctadecanoyl, n-C18:0) + Diphosphate in the cytosol. 2-acyl-glycerophospho-glycerol acyltransferase (n-C18:0), no gene assigned.
- 2-Acyl-sn-glycero-3-phosphoglycerol (n-C18:1) + ATP + Octadecenoate (n-C18:1) -> AMP + Phosphatidylglycerol (dioctadec-11-enoyl, n-C18:1) + Diphosphate in the cytosol. 2-acyl-glycerophospho-glycerol acyltransferase (n-C18:1), no gene assigned.
- Acetol + H+ + Nicotinamide adenine dinucleotide - reduced -> (R)-Propane-1,2-diol + Nicotinamide adenine dinucleotide in the cytosol. Aldose reductase (acetol), encoded by WP_071441416.1.
- 1,2-Diacyl-sn-glycerol (didodecanoyl, n-C12:0) + ATP -> ADP + H+ + 1,2-didodecanoyl-sn-glycerol 3-phosphate in the cytosol. Diacylglycerol kinase (n-C12:0), no gene assigned.
- CTP + H+ + 1,2-didodecanoyl-sn-glycerol 3-phosphate -> CDP-1,2-didodecanoylglycerol + Diphosphate in the cytosol. CDP-diacylglycerol synthetase (n-C12:0) (EC 2.7.7.41), encoded by WP_071440644.1 or WP_071442435.1.
- CDP-1,2-didodecanoylglycerol + H2O -> CMP + 2 H+ + 1,2-didodecanoyl-sn-glycerol 3-phosphate in the cytosol. CDP-Diacylglycerol pyrophostatase (n-C12:0) (EC 3.6.1.26), no gene assigned.
- 1,2-Diacyl-sn-glycerol (ditetradecanoyl, n-C14:0) + ATP -> ADP + H+ + 1,2-ditetradecanoyl-sn-glycerol 3-phosphate in the cytosol. Diacylglycerol kinase (n-C14:0), no gene assigned.
- CTP + H+ + 1,2-ditetradecanoyl-sn-glycerol 3-phosphate -> CDP-1,2-ditetradecanoylglycerol + Diphosphate in the cytosol. CDP-diacylglycerol synthetase (n-C14:0) (EC 2.7.7.41), encoded by WP_071440644.1 or WP_071442435.1.
- CDP-1,2-ditetradecanoylglycerol + H2O -> CMP + 2 H+ + 1,2-ditetradecanoyl-sn-glycerol 3-phosphate in the cytosol. CDP-Diacylglycerol pyrophostatase (n-C14:0) (EC 3.6.1.26), no gene assigned.
- 1,2-Diacyl-sn-glycerol (dihexadecanoyl, n-C16:0) + ATP -> ADP + H+ + 1,2-dihexadecanoyl-sn-glycerol 3-phosphate in the cytosol. Diacylglycerol kinase (n-C16:0) (EC 2.7.1.107), no gene assigned.
- CTP + H+ + 1,2-dihexadecanoyl-sn-glycerol 3-phosphate -> CDP-1,2-dihexadecanoylglycerol + Diphosphate in the cytosol. CDP-diacylglycerol synthetase (n-C16:0) (EC 2.7.7.41), encoded by WP_071440644.1 or WP_071442435.1.
- CDP-1,2-dihexadecanoylglycerol + Myo-Inositol -> CMP + H+ + Phosphatidyl 1D myo inositol in the cytosol. CDPPT160, no gene assigned.
- 1,2-Diacyl-sn-glycerol (dioctadecanoyl, n-C18:0) + ATP -> ADP + H+ + 1,2-dioctadecanoyl-sn-glycerol 3-phosphate in the cytosol. Diacylglycerol kinase (n-C18:0), no gene assigned.
- CTP + H+ + 1,2-dioctadecanoyl-sn-glycerol 3-phosphate -> CDP-1,2-dioctadecanoylglycerol + Diphosphate in the cytosol. CDP-diacylglycerol synthetase (n-C18:0) (EC 2.7.7.41), encoded by WP_071440644.1 or WP_071442435.1.
- CDP-1,2-dioctadecanoylglycerol + H2O -> CMP + 2 H+ + 1,2-dioctadecanoyl-sn-glycerol 3-phosphate in the cytosol. CDP-Diacylglycerol pyrophostatase (n-C18:0) (EC 3.6.1.26), no gene assigned.
- 1,2-Diacyl-sn-glycerol (dioctadec-11-enoyl, n-C18:1) + ATP -> ADP + H+ + 1,2-dioctadec-11-enoyl-sn-glycerol 3-phosphate in the cytosol. Diacylglycerol kinase (n-C18:1), no gene assigned.
- CTP + H+ + 1,2-dioctadec-11-enoyl-sn-glycerol 3-phosphate -> CDP-1,2-dioctadec-11-enoylglycerol + Diphosphate in the cytosol. CDP-diacylglycerol synthetase (n-C18:1) (EC 2.7.7.41), encoded by WP_071440644.1 or WP_071442435.1.
- CDP-1,2-dioctadec-11-enoylglycerol + H2O -> CMP + 2 H+ + 1,2-dioctadec-11-enoyl-sn-glycerol 3-phosphate in the cytosol. CDP-Diacylglycerol pyrophostatase (n-C18:1) (EC 3.6.1.26), no gene assigned.
- Sn-Glycero-3-phosphoethanolamine + H2O -> Ethanolamine + Glycerol 3-phosphate + H+ in the cytosol. Glycerophosphodiester phosphodiesterase (Glycerophosphoethanolamine) (EC 3.1.4.46), encoded by WP_071440675.1.
- Glycerol 3-phosphate + Nicotinamide adenine dinucleotide <-> Dihydroxyacetone phosphate + H+ + Nicotinamide adenine dinucleotide - reduced in the cytosol. Glycerol-3-phosphate dehydrogenase (NAD) (EC 1.1.1.94), encoded by WP_071440736.1 or WP_071442738.1.
- H2O + 1,2-didodecanoyl-sn-glycerol 3-phosphate -> 1,2-Diacyl-sn-glycerol (didodecanoyl, n-C12:0) + Phosphate in the periplasm. Phosphatidate phosphatase (periplasmic, n-C12:0), no gene assigned.
- H2O + 1,2-ditetradecanoyl-sn-glycerol 3-phosphate -> 1,2-Diacyl-sn-glycerol (ditetradecanoyl, n-C14:0) + Phosphate in the periplasm. Phosphatidate phosphatase (periplasmic, n-C14:0), no gene assigned.
- H2O + 1,2-dihexadecanoyl-sn-glycerol 3-phosphate -> 1,2-Diacyl-sn-glycerol (dihexadecanoyl, n-C16:0) + Phosphate in the periplasm. Phosphatidate phosphatase (periplasmic, n-C16:0) (EC 3.1.3.4), no gene assigned.
- H2O + 1,2-dioctadecanoyl-sn-glycerol 3-phosphate -> 1,2-Diacyl-sn-glycerol (dioctadecanoyl, n-C18:0) + Phosphate in the periplasm. Phosphatidate phosphatase (periplasmic, n-C18:0), no gene assigned.
- H2O + 1,2-dioctadec-11-enoyl-sn-glycerol 3-phosphate -> 1,2-Diacyl-sn-glycerol (dioctadec-11-enoyl, n-C18:1) + Phosphate in the periplasm. Phosphatidate phosphatase (periplasmic, n-C18:1), no gene assigned.
- H2O + Phosphatidylethanolamine (didodecanoyl, n-C12:0) -> 2-Acyl-sn-glycero-3-phosphoethanolamine (n-C12:0) + Dodecanoate (n-C12:0) + H+ in the periplasm. Phospholipase A1 (phosphatidylethanolamine, n-C12:0) (periplasm), no gene assigned.
- H2O + Phosphatidylethanolamine (ditetradecanoyl, n-C14:0) -> 2-Acyl-sn-glycero-3-phosphoethanolamine (n-C14:0) + H+ + Tetradecanoate (n-C14:0) in the periplasm. Phospholipase A1 (phosphatidylethanolamine, n-C14:0) (periplasm), no gene assigned.
- H2O + Phosphatidylethanolamine (ditetradec-7-enoyl, n-C14:1) -> 2-Acyl-sn-glycero-3-phosphoethanolamine (n-C14:1) + H+ + Tetradecenoate (n-C14:1) in the periplasm. Phospholipase A1 (phosphatidylethanolamine, n-C14:1) (periplasm), no gene assigned.
- H2O + Phosphatidylethanolamine (dihexadecanoyl, n-C16:0) -> 2-Acyl-sn-glycero-3-phosphoethanolamine (n-C16:0) + H+ + Hexadecanoate (n-C16:0) in the periplasm. Phospholipase A1 (phosphatidylethanolamine, n-C16:0) (periplasm) (EC 3.1.1.32), no gene assigned.
- H2O + Phosphatidylethanolamine (dihexadec-9enoyl, n-C16:1) -> 2-Acyl-sn-glycero-3-phosphoethanolamine (n-C16:1) + H+ + Hexadecenoate (n-C16:1) in the periplasm. Phospholipase A1 (phosphatidylethanolamine, n-C16:1) (periplasm), no gene assigned.
- H2O + Phosphatidylethanolamine (dioctadecanoyl, n-C18:0) -> 2-Acyl-sn-glycero-3-phosphoethanolamine (n-C18:0) + H+ + Octadecanoate (n-C18:0) in the periplasm. Phospholipase A1 (phosphatidylethanolamine, n-C18:0) (periplasm) (EC 3.1.1.32), no gene assigned.
- H2O + Phosphatidylethanolamine (dioctadec-11-enoyl, n-C18:1) -> 2-Acyl-sn-glycero-3-phosphoethanolamine (n-C18:1) + H+ + Octadecenoate (n-C18:1) in the periplasm. Phospholipase A1 (phosphatidylethanolamine, n-C18:1) (periplasm), no gene assigned.
- H2O + Phosphatidylglycerol (didodecanoyl, n-C12:0) -> 2-Acyl-sn-glycero-3-phosphoglycerol (n-C12:0) + Dodecanoate (n-C12:0) + H+ in the periplasm. Phospholipase A1 (phosphatidylglycerol, n-C12:0) (periplasm), no gene assigned.
- H2O + Phosphatidylglycerol (ditetradecanoyl, n-C14:0) -> 2-Acyl-sn-glycero-3-phosphoglycerol (n-C14:0) + H+ + Tetradecanoate (n-C14:0) in the periplasm. Phospholipase A1 (phosphatidylglycerol, n-C14:0) (periplasm), no gene assigned.
- H2O + Phosphatidylglycerol (dihexadecanoyl, n-C16:0) -> 2-Acyl-sn-glycero-3-phosphoglycerol (n-C16:0) + H+ + Hexadecanoate (n-C16:0) in the periplasm. Phospholipase A1 (phosphatidylglycerol, n-C16:0) (periplasm), no gene assigned.
- H2O + Phosphatidylglycerol (dioctadecanoyl, n-C18:0) -> 2-Acyl-sn-glycero-3-phosphoglycerol (n-C18:0) + H+ + Octadecanoate (n-C18:0) in the periplasm. Phospholipase A1 (phosphatidylglycerol, n-C18:0) (periplasm), no gene assigned.
- H2O + Phosphatidylglycerol (dioctadec-11-enoyl, n-C18:1) -> 2-Acyl-sn-glycero-3-phosphoglycerol (n-C18:1) + H+ + Octadecenoate (n-C18:1) in the periplasm. Phospholipase A1 (phosphatidylglycerol, n-C18:1) (periplasm), no gene assigned.

Subsystem: Glycerophospholipid metabolism